Butanoate metabolism - Pseudoalteromonas distincta
KEGG pathway pdv00650
Organism: Pseudoalteromonas distincta (Prokaryotes > Bacteria > other Gammaproteobacteria > Pseudoalteromonas)
The steps and any description are KEGG's general ones. This genome's genes are matched to them by orthology.
Class: Metabolism > Carbohydrate metabolism

[Ketone body biosynthesis, acetyl-CoA => acetoacetate/3-hydroxybutyrate/acetone (module M00088, partly present)]
(1) Acetyl-CoA <=> Acetoacetyl-CoA. 2 Acetyl-CoA <=> CoA + Acetoacetyl-CoA (R00238, EC 2.3.1.9). Catalysed by acetyl-CoA C-acetyltransferase: FFU37_06475.
(2) Acetoacetyl-CoA + Acetyl-CoA => (S)-3-Hydroxy-3-methylglutaryl-CoA. Reaction R01978. No gene is listed for this step.
(3) (S)-3-Hydroxy-3-methylglutaryl-CoA => Acetoacetate + Acetyl-CoA. (S)-3-Hydroxy-3-methylglutaryl-CoA <=> Acetyl-CoA + Acetoacetate (R01360, EC 4.1.3.4). Catalysed by hydroxymethylglutaryl-CoA lyase: FFU37_06445.
(4) Acetoacetate <=> (R)-3-Hydroxybutanoate. (R)-3-Hydroxybutanoate + NAD+ <=> Acetoacetate + NADH + H+ (R01361, EC 1.1.1.30). Catalysed by 3-hydroxybutyrate dehydrogenase: FFU37_15885.
(5) From the product of step 3: Acetoacetate => Acetone. Reaction R01366. No gene is listed for this step.

[Further reactions]
  Succinate semialdehyde => Succinate. Succinate semialdehyde + NAD+ + H2O <=> Succinate + NADH + H+ (R00713, EC 1.2.1.16). Catalysed by succinate-semialdehyde dehydrogenase / glutarate-semialdehyde dehydrogenase: FFU37_00890, FFU37_02210.
  Succinate semialdehyde => Succinate. Succinate semialdehyde + NADP+ + H2O <=> Succinate + NADPH + H+ (R00714, EC 1.2.1.16, 1.2.1.79). Catalysed by succinate-semialdehyde dehydrogenase / glutarate-semialdehyde dehydrogenase: FFU37_00890, FFU37_02210.
  Acetoacetate <=> Acetoacetyl-CoA. Succinyl-CoA + Acetoacetate <=> Succinate + Acetoacetyl-CoA (R00410, EC 2.8.3.5). Catalysed by 3-oxoacid CoA-transferase subunit A: FFU37_06440, FFU37_15890; 3-oxoacid CoA-transferase subunit B: FFU37_06435, FFU37_15895.
  Succinate <=> Fumarate. Quinone + Succinate <=> Hydroquinone + Fumarate (R02164, EC 1.3.5.1). Catalysed by succinate dehydrogenase flavoprotein subunit: sdhA (FFU37_07255); succinate dehydrogenase iron-sulfur subunit: FFU37_07250; succinate dehydrogenase cytochrome b subunit: sdhC (FFU37_07265); succinate dehydrogenase membrane anchor subunit: sdhD (FFU37_07260).
  Pyruvate => (S)-2-Acetolactate. (S)-2-Acetolactate + CO2 <=> 2 Pyruvate (R00226, EC 2.2.1.6). Catalysed by acetolactate synthase I/II/III large subunit: FFU37_00295, FFU37_16880; acetolactate synthase I/III small subunit: ilvN (FFU37_16875); acetolactate synthase II small subunit: ilvM (FFU37_00300).
  Crotonoyl-CoA => Butanoyl-CoA. Butanoyl-CoA + NAD+ <=> Crotonoyl-CoA + NADH + H+ (R01171, EC 1.3.1.44). Catalysed by enoyl-[acyl-carrier protein] reductase / trans-2-enoyl-CoA reductase (NAD+): FFU37_11210.
  Crotonoyl-CoA <=> (S)-3-Hydroxybutanoyl-CoA. (S)-3-Hydroxybutanoyl-CoA <=> Crotonoyl-CoA + H2O (R03026, EC 4.2.1.17). Catalysed by 3-hydroxyacyl-CoA dehydrogenase / enoyl-CoA hydratase / 3-hydroxybutyryl-CoA epimerase: fadJ (FFU37_10315); 3-hydroxyacyl-CoA dehydrogenase / enoyl-CoA hydratase / 3-hydroxybutyryl-CoA epimerase / enoyl-CoA isomerase: fadB (FFU37_15495).
  (S)-3-Hydroxybutanoyl-CoA <=> Acetoacetyl-CoA. (S)-3-Hydroxybutanoyl-CoA + NAD+ <=> Acetoacetyl-CoA + NADH + H+ (R01975, EC 1.1.1.35). Catalysed by 3-hydroxyacyl-CoA dehydrogenase / enoyl-CoA hydratase / 3-hydroxybutyryl-CoA epimerase: fadJ; 3-hydroxyacyl-CoA dehydrogenase / enoyl-CoA hydratase / 3-hydroxybutyryl-CoA epimerase / enoyl-CoA isomerase: fadB.
  (S)-3-Hydroxybutanoyl-CoA <=> (R)-3-Hydroxybutanoyl-CoA (R03276, EC 5.1.2.3). Catalysed by 3-hydroxyacyl-CoA dehydrogenase / enoyl-CoA hydratase / 3-hydroxybutyryl-CoA epimerase: fadJ; 3-hydroxyacyl-CoA dehydrogenase / enoyl-CoA hydratase / 3-hydroxybutyryl-CoA epimerase / enoyl-CoA isomerase: fadB.
  Glutaconyl-1-CoA => Crotonoyl-CoA. Glutaconyl-1-CoA <=> Crotonoyl-CoA + CO2 (R03028, EC 1.3.8.6, 7.2.4.5). Catalysed by carboxybiotin decarboxylase: FFU37_12535.
  Succinyl-CoA <=> Succinate. Succinyl-CoA + Acetate <=> Acetyl-CoA + Succinate (R10343, EC 2.8.3.18). Catalysed by succinyl-CoA:acetate CoA-transferase: FFU37_04030.
